Purine metabolism in Cyanobacterium aponinum PCC 10605
Subsystem of EMBL GEMs Cyanobacterium aponinum PCC 10605, a genome-scale metabolic model of Cyanobacterium aponinum PCC 10605. It holds 4 reactions and 1 gene.
The model file names no subsystems; reactions are grouped by the subsystem or pathway that their identifiers have in BiGG, VMH, KEGG or MetaCyc, so a group may be only a fragment of its pathway.

- 5-Amino-1-(5-Phospho-D-ribosyl)imidazole-4-carboxamide + ATP + Formate -> ADP + 5-Formamido-1-(5-phospho-D-ribosyl)imidazole-4-carboxamide + Phosphate in the cytosol. AICART2 (EC 6.3.4.23), no gene assigned.
- ATP + Deoxyadenosine -> ADP + DAMP + H+ in the cytosol. Deoxyadenosine kinase (EC 2.7.1.76), no gene assigned.
- Guanosine + H2O -> Guanine + D-Ribose in the cytosol. Gnnuc (EC 3.2.2.8), no gene assigned.
- ATP + IDP -> ADP + ITP in the cytosol. Nucleoside diphosphate kinase  ATPIDP (EC 2.7.4.6), encoded by WP_015219894.1.